Organism: Romboutsia lituseburensis DSM 797. Proteins placed by automatic annotation (unreviewed entries).

Sub-pathway: D-fructose 6-phosphate from N-acetylneuraminate
Step 5 of 5: glucosamine-6-phosphate deaminase (EC 3.5.99.6). Genes: nagB (SAMN04515677_11079, A0A1G9STT4)
  alpha-D-glucosamine 6-phosphate + H2O = beta-D-fructose 6-phosphate + NH4(+) [RHEA:12172]

Pathway: N-acetylneuraminate degradation (amino-sugar metabolism) in Romboutsia lituseburensis DSM 797.
